Lysine biosynthesis in Thaumasiovibrio subtropicus C4V358

Genome GCF_019703835.1 (Gammaproteobacteria); 11 of 12 orthologous groups present.

- MetL1, Aspartate kinase (COG0527; EC 2.7.2.4): TSUB_RS00980 (WP_087020222.1, 801 aa), TSUB_RS01860 (WP_087016750.1, 453 aa), TSUB_RS03140 (WP_087018117.1, 396 aa), TSUB_RS10270 (WP_087026249.1, 472 aa), TSUB_RS13880 (WP_087022112.1, 819 aa)
  L-aspartate + ATP = 4-phospho-L-aspartate + ADP
- Asd, Aspartate-semialdehyde dehydrogenase (COG0136; EC 1.2.1.11): TSUB_RS11490 (WP_087022663.1, 371 aa), TSUB_RS11885 (WP_087017610.1, 337 aa)
  L-aspartate 4-semialdehyde + phosphate + NADP(+) = 4-phospho-L-aspartate + NADPH + H(+)
- DapA, 4-hydroxy-tetrahydrodipicolinate synthase (COG0329; EC 4.3.3.7): TSUB_RS08965 (WP_087019266.1, 297 aa), TSUB_RS12535 (WP_087019423.1, 292 aa)
  L-aspartate 4-semialdehyde + pyruvate = (2S,4S)-4-hydroxy-2,3,4,5-tetrahydrodipicolinate + H2O + H(+)
- DapB, 4-hydroxy-tetrahydrodipicolinate reductase (COG0289; EC 1.17.1.8): TSUB_RS02590 (WP_087016375.1, 267 aa)
  (1) (S)-2,3,4,5-tetrahydrodipicolinate + NAD(+) + H2O = (2S,4S)-4-hydroxy-2,3,4,5-tetrahydrodipicolinate + NADH + H(+). (2) (S)-2,3,4,5-tetrahydrodipicolinate + NADP(+) + H2O = (2S,4S)-4-hydroxy-2,3,4,5-tetrahydrodipicolinate + NADPH + H(+)
- DapD, Tetrahydrodipicolinate N-succinyltransferase (COG2171; EC 2.3.1.117): TSUB_RS13135 (WP_087018729.1, 343 aa)
  (S)-2,3,4,5-tetrahydrodipicolinate + succinyl-CoA + H2O = (S)-2-succinylamino-6-oxoheptanedioate + CoA
- DapF, Diaminopimelate epimerase (COG0253; EC 5.1.1.7): TSUB_RS15655 (WP_087020593.1, 276 aa)
  (2S,6S)-2,6-diaminopimelate = meso-2,6-diaminopimelate
- LysA, Diaminopimelate decarboxylase (COG0019; EC 4.1.1.20): TSUB_RS10135 (WP_087024400.1, 377 aa), TSUB_RS15660 (WP_087020596.1, 418 aa)
  meso-2,6-diaminopimelate + H(+) = L-lysine + CO2
- ARO8, 2-aminoadipate aminotransferase (COG1167; EC 2.6.1.39): TSUB_RS08960 (WP_087019261.1, 429 aa), TSUB_RS16940 (WP_087018532.1, 475 aa), TSUB_RS20155 (WP_087024635.1, 467 aa), TSUB_RS24045 (WP_087016308.1, 471 aa)
  L-2-aminoadipate + 2-oxoglutarate = 2-oxoadipate + L-glutamate
- LysX, LysW-2-aminoadipate ligase (COG0189; EC 6.3.2.43): TSUB_RS02720 (WP_087023893.1, 317 aa), TSUB_RS10625 (WP_192867883.1, 320 aa), TSUB_RS12120 (WP_221274534.1, 259 aa), TSUB_RS12830 (WP_087022939.1, 366 aa), TSUB_RS17130 (WP_087026609.1, 299 aa)
  [amino-group carrier protein]-C-terminal-L-glutamate + L-2-aminoadipate + ATP = [amino-group carrier protein]-C-terminal-N-(1,4-dicarboxybutan-1-yl)-L-glutamine + ADP + phosphate + H(+)
- Lys2b, 2-aminoadipate reductase (COG3320; EC 1.2.1.31): TSUB_RS22840 (WP_159064960.1, 1519 aa)
  (1) (S)-2-amino-6-oxohexanoate + NADP(+) + H2O = L-2-aminoadipate + NADPH + 2 H(+). (2) (S)-2-amino-6-oxohexanoate + NAD(+) + H2O = L-2-aminoadipate + NADH + 2 H(+)
- Saccharopine reductase, EC 1.5.1.10 (COG1748): TSUB_RS10140 (WP_087024399.1, 416 aa)
Not found in this genome: AbgB (COG1473)
